Toluene degradation in Providencia stuartii MRSN 2154
Subsystem of AGORA2 Providencia stuartii MRSN 2154, a genome-scale metabolic model of Providencia stuartii MRSN 2154, version 2.01. It holds 4 reactions and 5 genes.
Reactions are grouped by the subsystem they have in other AGORA2 strains.

1. (3S)-3-Hydroxyacyl-CoA:NAD+ oxidoreductase
   (Hydroxymethylphenyl)succinyl-CoA + NAD+ ⇌ Benzoylsuccinyl-CoA + H+ + NADH  (cytoplasm)
   Genes: S70_RS07565 or VQ573_RS01100 or S70_RS02610

2. 3-Methylbenzaldehyde: NADP+ Oxidoreductase
   3-Methylbenzaldehyde + H2O + NADP+ ⇌ 2 H+ + m-toluate + NADPH  (cytoplasm)
   Genes: epd

3. benzaldehyde:NADP+ oxidoreductase
   Benzaldehyde + H2O + NADP+ ⇌ benzoate + 2 H+ + NADPH  (cytoplasm)
   Genes: epd

4. 4-Carboxymethyl-4-methylbut-2-en-1,4-olide methylmutase
   4-Methylmuconolactone ⇌ 3-Methylmuconolactone  (cytoplasm)
   Genes: purE